Organism: Flavobacterium lacus. Proteins placed by automatic annotation (unreviewed entries).

Sub-pathway: L-histidine from 5-phospho-alpha-D-ribose 1-diphosphate
Step 1 of 9: ATP phosphoribosyltransferase (EC 2.4.2.17). Genes: hisG (B0I10_11334, A0A328WU66)
  1-(5-phospho-beta-D-ribosyl)-ATP + diphosphate = 5-phospho-alpha-D-ribose 1-diphosphate + ATP [RHEA:18473]
Step 3 of 9: phosphoribosyl-AMP cyclohydrolase (EC 3.5.4.19); phosphoribosyl-ATP diphosphatase (EC 3.6.1.31). Genes: hisI (B0I10_11327, A0A328WKY9)
  1-(5-phospho-beta-D-ribosyl)-5'-AMP + H2O = 1-(5-phospho-beta-D-ribosyl)-5-[(5-phospho-beta-D-ribosylamino)methylideneamino]imidazole-4-carboxamide [RHEA:20049]
  1-(5-phospho-beta-D-ribosyl)-ATP + H2O = 1-(5-phospho-beta-D-ribosyl)-5'-AMP + diphosphate + H(+) [RHEA:22828]
Step 4 of 9: 1-(5-phosphoribosyl)-5-[(5-phosphoribosylamino)methylideneamino]imidazole-4-carboxamide isomerase (EC 5.3.1.16). Genes: hisA (B0I10_11329, A0A328WL32)
  1-(5-phospho-beta-D-ribosyl)-5-[(5-phospho-beta-D-ribosylamino)methylideneamino]imidazole-4-carboxamide = 5-[(5-phospho-1-deoxy-D-ribulos-1-ylimino)methylamino]-1-(5-phospho-beta-D-ribosyl)imidazole-4-carboxamide [RHEA:15469]
Step 5 of 9: imidazole glycerol-phosphate synthase (EC 4.3.2.10). Genes: hisF (B0I10_11328, A0A328WKM9)
  5-[(5-phospho-1-deoxy-D-ribulos-1-ylimino)methylamino]-1-(5-phospho-beta-D-ribosyl)imidazole-4-carboxamide + L-glutamine = D-erythro-1-(imidazol-4-yl)glycerol 3-phosphate + 5-amino-1-(5-phospho-beta-D-ribosyl)imidazole-4-carboxamide + L-glutamate + H(+) [RHEA:24793]
Step 5 of 9: imidazole glycerol-phosphate synthase (EC 4.3.2.10); glutaminase (EC 3.5.1.2). Genes: hisH (B0I10_11330, A0A328WST0)
  5-[(5-phospho-1-deoxy-D-ribulos-1-ylimino)methylamino]-1-(5-phospho-beta-D-ribosyl)imidazole-4-carboxamide + L-glutamine = D-erythro-1-(imidazol-4-yl)glycerol 3-phosphate + 5-amino-1-(5-phospho-beta-D-ribosyl)imidazole-4-carboxamide + L-glutamate + H(+) [RHEA:24793]
  L-glutamine + H2O = L-glutamate + NH4(+) [RHEA:15889]
Step 6 of 9: imidazoleglycerol-phosphate dehydratase (EC 4.2.1.19); histidinol-phosphatase (EC 3.1.3.15). Genes: hisB (B0I10_11331, A0A328WNQ2)
  D-erythro-1-(imidazol-4-yl)glycerol 3-phosphate = 3-(imidazol-4-yl)-2-oxopropyl phosphate + H2O [RHEA:11040]
  L-histidinol phosphate + H2O = L-histidinol + phosphate [RHEA:14465]
Step 7 of 9: histidinol-phosphate transaminase (EC 2.6.1.9). Genes: hisC (B0I10_11332, A0A328WP26)
  L-histidinol phosphate + 2-oxoglutarate = 3-(imidazol-4-yl)-2-oxopropyl phosphate + L-glutamate [RHEA:23744]
Step 9 of 9: histidinol dehydrogenase (EC 1.1.1.23). Genes: hisD (B0I10_11333, A0A328WR78)
  L-histidinol + 2 NAD(+) + H2O = L-histidine + 2 NADH + 3 H(+) [RHEA:20641]

Pathway: L-histidine biosynthesis (amino-acid biosynthesis) in Flavobacterium lacus.
